Ethylene biosynthesis from methionine

Organism: Triticum turgidum
Source: Plant Reactome R-TTU-1119334; GO: ethylene biosynthetic process (GO:0009693)

Inferred computationally, by protein orthology, from the curated rice pathway; names of forms and residue numbers follow that pathway's proteins.

Parent pathway: Ethylene biosynthesis and signaling

Steps in order:

1. Methionine adenosyltransferase
Reaction: L-Met + ATP + H2O -> AdoMet + Pi + PPi
Compartment: cytosol
Catalyst: S-adenosylmethionine synthetases, methionine adenosyltransferase activity (EC 2.5.1.6)
Where:
  L-Met = L-methionine zwitterion
  AdoMet = S-adenosyl-L-methionine zwitterion
  S-adenosylmethionine synthetases = any of TRITD3Bv1G109120, Homologues of S-adenosylmethionine synthetase (LOC_OS01G18860.1), Homologues of S-adenosylmethionine synthetase (LOC_OS01G22010.1)
  Homologues of S-adenosylmethionine synthetase (LOC_OS01G18860.1) = any of TRITD6Av1G071460, TRITD6Bv1G076100
  Homologues of S-adenosylmethionine synthetase (LOC_OS01G22010.1) = any of TRITD6Bv1G144270, TRITD3Bv1G109120, TRITD6Av1G157680, TRITD3Av1G106790
Follows, from another pathway: 5-methyltetrahydropteroyltriglutamate--homocysteine S-methyltransferase (in S-adenosyl-L-methionine cycle)
Next: step 2

2. 1-aminocyclopropane-1-carboxylate synthase
Reaction: AdoMet -> 5'-methylthioadenosine + 1-aminocyclopropane-1-carboxylate
Compartment: cytosol
Catalyst: aminocyclopropane carboxylate synthetase, 1-aminocyclopropane-1-carboxylate synthase activity (EC 4.4.1.14)
Where:
  5'-methylthioadenosine = 5'-S-methyl-5'-thioadenosine
  1-aminocyclopropane-1-carboxylate = 1-aminocyclopropanecarboxylic acid
  aminocyclopropane carboxylate synthetase = any of Homologues of aminocyclopropane carboxylate synthase (LOC_OS04G48850.1), Homologues of aminocyclopropane carboxylate synthase (LOC_OS05G25490.1), Homologues of aminocyclopropane carboxylase synthase (LOC_OS03G51740.1)
  Homologues of aminocyclopropane carboxylate synthase (LOC_OS04G48850.1) = any of TRITD2Av1G234510, TRITD2Bv1G196680
  Homologues of aminocyclopropane carboxylate synthase (LOC_OS05G25490.1) = any of TRITD3Av1G032750, TRITD3Bv1G040100
  Homologues of aminocyclopropane carboxylase synthase (LOC_OS03G51740.1) = any of TRITD4Av1G187630, TRITD4Bv1G018890
Next: step 3
Leads on, in another pathway, to: Methylthioadenosine nucleosidase (in Methionine salvage pathway)

3. 1-aminocyclopropane-1-carboxylate oxidase
Reaction: 1-aminocyclopropane-1-carboxylate + AscH- + O2 -> CO2 + H2O + L-dehydro-ascorbate + ethylene + HCN
Compartment: cytosol
Catalyst: Homologues of 1-aminocyclopropane-1-carboxylate oxidase protein (LOC_OS09G27820.1), 1-aminocyclopropane-1-carboxylate oxidase activity (EC 1.14.17.4)
Where:
  AscH- = L-ascorbate
  ethylene = ethene
  HCN = hydrogen cyanide
  Homologues of 1-aminocyclopropane-1-carboxylate oxidase protein (LOC_OS09G27820.1) = any of TRITD5Av1G147230, TRITD5Bv1G136790, TRITD5Av1G147210, TRITD5Bv1G136780

Members (16): TRITD2Av1G234510, TRITD2Bv1G196680, TRITD3Av1G032750, TRITD3Av1G106790, TRITD3Bv1G040100, TRITD3Bv1G109120, TRITD4Av1G187630, TRITD4Bv1G018890, TRITD5Av1G147210, TRITD5Av1G147230, TRITD5Bv1G136780, TRITD5Bv1G136790, TRITD6Av1G071460, TRITD6Av1G157680, TRITD6Bv1G076100, TRITD6Bv1G144270